Glycolysis / Gluconeogenesis in Amycolatopsis saalfeldensis DSM 44993
Subsystem of EMBL GEMs Amycolatopsis saalfeldensis DSM 44993, a genome-scale metabolic model of Amycolatopsis saalfeldensis DSM 44993. It holds 23 reactions and 38 genes.
The model file names no subsystems; reactions are grouped by the subsystem or pathway that their identifiers have in BiGG, VMH, KEGG or MetaCyc, so a group may be only a fragment of its pathway.

1. Alcohol dehydrogenase (ethanol, NADP) (ALCD2y), EC 1.1.1.1, 1.1.1.184, 1.1.1.2
   Ethanol + Nicotinamide adenine dinucleotide phosphate <-> Acetaldehyde + H+ + Nicotinamide adenine dinucleotide phosphate - reduced  (cytosol)
   Genes: WP_091618321.1 or WP_091623902.1

2. Enolase (ENO), EC 4.2.1.11
   D-Glycerate 2-phosphate <-> H2O + Phosphoenolpyruvate  (cytosol)
   Genes: WP_091612418.1 or WP_091615349.1

3. Pyruvate kinase (PYK), EC 2.7.1.40
   ADP + H+ + Phosphoenolpyruvate -> ATP + Pyruvate  (cytosol)
   Genes: WP_091617746.1

4. L-lactate dehydrogenase (LDH_L), EC 1.1.1.27
   L-Lactate + Nicotinamide adenine dinucleotide <-> H+ + Nicotinamide adenine dinucleotide - reduced + Pyruvate  (cytosol)
   Genes: WP_091619003.1

5. Pyruvate dehydrogenase (PDH), EC 2.3.1.12
   Coenzyme A + Nicotinamide adenine dinucleotide + Pyruvate -> Acetyl-CoA + CO2 + Nicotinamide adenine dinucleotide - reduced  (cytosol)
   Genes: WP_091626542.1 and WP_091628100.1 and WP_091629366.1

6. Glucose 6 phosphate isomerase (G6PI3), EC 5.3.1.9
   Beta D glucose 6 phosphate <-> D-Fructose 6-phosphate  (cytosol)
   Genes: WP_091618866.1

7. Fructose 6-phosphate aldolase (F6PA), EC 4.1.2
   D-Fructose 6-phosphate <-> Dihydroxyacetone + Glyceraldehyde 3-phosphate  (cytosol)

8. Fructose-bisphosphate aldolase (FBA), EC 4.1.2.13
   D-Fructose 1,6-bisphosphate <-> Dihydroxyacetone phosphate + Glyceraldehyde 3-phosphate  (cytosol)
   Genes: WP_091616022.1 or WP_091625093.1

9. Triose-phosphate isomerase (TPI), EC 5.3.1.1
   Dihydroxyacetone phosphate <-> Glyceraldehyde 3-phosphate  (cytosol)
   Genes: WP_091618850.1

10. Glyceraldehyde-3-phosphate dehydrogenase (GAPD), EC 1.2.1.59
   Glyceraldehyde 3-phosphate + Nicotinamide adenine dinucleotide + Phosphate <-> 3-Phospho-D-glyceroyl phosphate + H+ + Nicotinamide adenine dinucleotide - reduced  (cytosol)
   Genes: WP_091618846.1

11. Phosphoglycerate kinase (PGK), EC 2.7.2.3
   3-Phospho-D-glycerate + ATP <-> 3-Phospho-D-glyceroyl phosphate + ADP  (cytosol)
   Genes: WP_091618848.1

12. Phosphofructokinase (PFK), EC 2.7.1.11
   ATP + D-Fructose 6-phosphate -> ADP + D-Fructose 1,6-bisphosphate + H+  (cytosol)
   Genes: WP_091613144.1 or (WP_091616020.1 and WP_091617740.1)

13. Fructose-bisphosphatase (FBP), EC 3.1.3.11
   D-Fructose 1,6-bisphosphate + H2O -> D-Fructose 6-phosphate + Phosphate  (cytosol)
   Genes: WP_091612095.1 or WP_091628071.1 or WP_091629415.1

14. Glucose-6-phosphate isomerase (PGI), EC 5.3.1.9
   D-Glucose 6-phosphate <-> D-Fructose 6-phosphate  (cytosol)
   Genes: WP_091618866.1

15. Glycine-cleavage complex (GCCc), EC 1.8.1.4
   Nicotinamide adenine dinucleotide + Dihydrolipolprotein -> H+ + Nicotinamide adenine dinucleotide - reduced + Lipoylprotein  (cytosol)
   Genes: WP_091629368.1 or (WP_091621042.1 and WP_091624231.1)

16. Hexokinase (D-glucose:ATP) (HEX1), EC 2.7.1.2
   ATP + D-Glucose -> ADP + D-Glucose 6-phosphate + H+  (cytosol)
   Genes: WP_091611147.1 or WP_091617733.1 or WP_091620029.1

17. PEPCK re (PEPCK_re), EC 4.1.1.32
   GTP + Oxaloacetate -> CO2 + GDP + Phosphoenolpyruvate  (cytosol)
   Genes: WP_091624698.1

18. Phosphoglycerate mutase (PGM), EC 5.4.2.12
   D-Glycerate 2-phosphate <-> 3-Phospho-D-glycerate  (cytosol)
   Genes: WP_091615088.1 or WP_091618332.1 or WP_091619395.1 or WP_091620802.1 or WP_091626365.1

19. 1,4-alpha-glucan branching enzyme (glycogen -> bglycogen) (GLBRAN2), EC 2.4.1.18
   Glycogen -> Branching glycogen  (cytosol)
   Genes: WP_091627794.1

20. Glycogen debranching enzyme (bglycogen -> glycogen) (GLDBRAN2), EC 2.4.1.18
   Branching glycogen -> Glycogen  (cytosol)
   Genes: WP_091627786.1

21. Glycogen phosphorylase (GLCP)
   Glycogen + Phosphate -> D-Glucose 1-phosphate  (cytosol)
   Genes: WP_091622096.1 or WP_091627794.1

22. Glucose-1-phosphate adenylyltransferase (GLGC), EC 2.7.7.27
   ATP + D-Glucose 1-phosphate + H+ -> ADPglucose + Diphosphate  (cytosol)
   Genes: WP_091616218.1

23. Glycogen synthase (ADPGlc) (GLCS1), EC 2.4.1.21
   ADPglucose -> ADP + Glycogen + H+  (cytosol)
   Genes: WP_091628919.1

Genes: WP_091618321.1, WP_091623902.1, WP_091612418.1, WP_091615349.1, WP_091616022.1, WP_091625093.1, WP_091612095.1, WP_091628071.1, WP_091629415.1, WP_091618866.1, WP_091618846.1, WP_091629368.1, WP_091621042.1, WP_091624231.1, WP_091627794.1, WP_091622096.1, WP_091628919.1, WP_091627786.1, WP_091616218.1, WP_091611147.1, WP_091617733.1, WP_091620029.1, WP_091619003.1, WP_091626542.1, WP_091628100.1, WP_091629366.1, WP_091624698.1, WP_091613144.1, WP_091616020.1, WP_091617740.1, WP_091618848.1, WP_091615088.1, WP_091618332.1, WP_091619395.1, WP_091620802.1, WP_091626365.1, WP_091617746.1, WP_091618850.1